DTTP biosynthesis in Mesoplasma corruscae

Class: Pyrimidine metabolism. Proteins placed by automatic annotation (unreviewed entries).

Member: thymidylate synthase (EC 2.1.1.45). Genes: thyA (MCORR_v1c05360, A0A2S5RG92)
  dUMP + (6R)-5,10-methylene-5,6,7,8-tetrahydrofolate = 7,8-dihydrofolate + dTMP [RHEA:12104]
